L-proline biosynthesis in Fusarium kuroshium

Class: Amino-acid biosynthesis. Proteins placed by automatic annotation (unreviewed entries).

Sub-pathway: L-glutamate 5-semialdehyde from L-glutamate
Step 2 of 2: glutamate-5-semialdehyde dehydrogenase (EC 1.2.1.41). Genes: CDV36_015028 (A0A3M2RDZ3)
  L-glutamate 5-semialdehyde + phosphate + NADP(+) = L-glutamyl 5-phosphate + NADPH + H(+) [RHEA:19541]

Sub-pathway: L-glutamate 5-semialdehyde from L-ornithine
Step 1 of 1: ornithine aminotransferase (EC 2.6.1.13). Genes: CDV36_008873 (A0A3M2S2L0), CDV36_007976 (A0A3M2S548), CDV36_003251 (A0A3M2SIY5)
  a 2-oxocarboxylate + L-ornithine = L-glutamate 5-semialdehyde + an L-alpha-amino acid [RHEA:13877]

Sub-pathway: L-proline from L-glutamate 5-semialdehyde
Step 1 of 1: pyrroline-5-carboxylate reductase (EC 1.5.1.2). Genes: CDV36_009851 (A0A3M2RZ10), CDV36_000965 (A0A3M2SP09)
  L-proline + NADP(+) = (S)-1-pyrroline-5-carboxylate + NADPH + 2 H(+) [RHEA:14109]
